L-arginine degradation via ADI pathway in Subtercola boreus

Class: Amino-acid degradation. Proteins placed by automatic annotation (unreviewed entries).

Sub-pathway: carbamoyl phosphate from L-arginine
Step 1 of 2: arginine deiminase (EC 3.5.3.6). Genes: arcA (B7R54_15690, A0A3E0VM24)
  L-arginine + H2O = L-citrulline + NH4(+) [RHEA:19597]
